Mannose degradation

Organism: Pisum sativum
Source: Plant Reactome R-PSA-1119595; GO: mannose catabolic process (GO:0019309)

Inferred computationally, by protein orthology, from the curated rice pathway; names of forms and residue numbers follow that pathway's proteins.

Parent pathway: Carbohydrate metabolism

Steps in order:

(1) Mannokinase
Reaction: Man + ATP -> Man6P + ADP
Location: cytosol
Catalyst: Psat2g186960, mannokinase activity (EC 2.7.1.7)
Where:
  Man = D-mannopyranose
  Man6P = D-mannopyranose 6-phosphate(2-)
Next: step 2
Leads on, in another pathway, to: Conversion of M6P to M1P (in GDP-mannose metabolism); Conversion of F6P to M6P (in GDP-mannose metabolism)

(2) mannose-6-phosphate->fructose-6-phosphate
Reaction: Man6P -> Fru(6)P
Location: cytosol
Where:
  Fru(6)P = beta-D-fructofuranose 6-phosphate(2-)
Follows, from another pathway: Conversion of G6P to F6P (in Ascorbate biosynthesis)

Members (1): Psat2g186960